Dolosigranulum savutiense MSK294
================================

Carbohydrate-active enzymes of this genome, by CAZy family (locus or protein name [GenBank protein]).
Taxonomy ID: 3110288
Lineage: cellular organisms; Bacteria; Bacillati; Bacillota; Bacilli; Lactobacillales; Carnobacteriaceae; Dolosigranulum
Glycoside Hydrolases (GH) in 41 proteins; GlycosylTransferases (GT) in 19 proteins; Carbohydrate Esterases (CE) in 2 proteins; Carbohydrate-Binding Modules (CBM) in 15 proteins

GH1 (2): VUQ06_06655 [XBC49179.1]; VUQ06_07010 (LacG) [XBC49230.1]
GH2 (1): VUQ06_02055 [XBC50021.1]
GH2+CBM32+CBM32+GH20 (1): VUQ06_01435 [XBC49915.1]
GH2+GH20+GH20 (1): VUQ06_07095 [XBC49246.1]
GH3 (1): VUQ06_03435 (NagZ) [XBC50282.1]
GH13 (4): VUQ06_03420 [XBC50279.1]; VUQ06_04665 [XBC50515.1]; VUQ06_04310 (TreC) [XBC50450.1]; VUQ06_04045 [XBC50402.1]
GH20 (1): VUQ06_02380 (fragment) [XBC50081.1]
GH29 (3): VUQ06_05210 [XBC48913.1]; VUQ06_06675 [XBC49183.1]; VUQ06_03430 [XBC50281.1]
GH29+GH95 (1): VUQ06_07055 [XBC49238.1]
GH32 (1): VUQ06_08070 [XBC49430.1]
GH33 (1): VUQ06_02095 [XBC50029.1]
GH36 (2): VUQ06_05220 [XBC48915.1]; VUQ06_05215 [XBC48914.1]
GH38 (2): VUQ06_02145 [XBC50038.1]; VUQ06_06660 [XBC49180.1]
GH73 (1): VUQ06_08135 [XBC49443.1]
GH73+CBM50 (1): VUQ06_05865 [XBC49032.1]
GH84+CBM32+CBM32+CBM32+GH20+CBM32 (1): VUQ06_01430 [XBC49914.1]
GH92 (1): VUQ06_06665 [XBC49181.1]
GH101 (1): VUQ06_01440 [XBC49916.1]
GH112 (1): VUQ06_05515 (GnpA) [XBC48968.1]
GH125 (1): VUQ06_06650 [XBC49178.1]
GH170 (1): VUQ06_02120 [XBC50034.1]
GT2 (5): VUQ06_08500 [XBC49512.1]; VUQ06_00505 [XBC49733.1]; VUQ06_08510 [XBC49514.1]; VUQ06_00510 [XBC49734.1]; VUQ06_08545 [XBC49521.1]
GT4 (4): VUQ06_04635 [XBC50509.1]; VUQ06_04625 [XBC50507.1]; VUQ06_06150 [XBC49083.1]; VUQ06_05795 [XBC49019.1]
GT5 (1): VUQ06_08625 (GlgA) [XBC49536.1]
GT26 (1): VUQ06_06145 [XBC49082.1]
GT28 (1): VUQ06_07330 (MurG) [XBC49290.1]
GT35 (1): VUQ06_08630 [XBC49537.1]
GT51 (3): VUQ06_07885 [XBC49397.1]; VUQ06_00730 [XBC49776.1]; VUQ06_08410 [XBC49495.1]
GT119 (2): VUQ06_04830 [XBC48868.1]; VUQ06_04825 [XBC48867.1]
GT122 (1): VUQ06_08535 [XBC49519.1]
CE4 (1): VUQ06_06065 [XBC49066.1]
CE9 (1): VUQ06_06165 (NagA) [XBC49086.1]
CBM32+GH85 (1): VUQ06_07100 [XBC49247.1]
CBM34+GH13 (1): VUQ06_08635 [XBC49538.1]
CBM40+GH33 (2): VUQ06_07050 [XBC49237.1]; VUQ06_04930 [XBC48885.1]
CBM41+CBM41+CBM48+GH13 (1): VUQ06_04740 [XBC48850.1]
CBM48+GH13 (1): VUQ06_08610 (GlgB) [XBC49534.1]
CBM50 (2): VUQ06_07475 [XBC49318.1]; VUQ06_00470 [XBC49727.1]
CBM50+CBM50 (1): VUQ06_00920 [XBC49814.1]
CBM50+GH73+CBM50 (1): VUQ06_08270 [XBC49467.1]
CBM51+GH98 (1): VUQ06_05190 [XBC48910.1]